L-lysine biosynthesis via DAP pathway in Trichoderma atroviride IMI 206040

Class: Amino-acid biosynthesis. Proteins placed by automatic annotation (unreviewed entries).

Sub-pathway: (S)-tetrahydrodipicolinate from L-aspartate
Step 2 of 4: aspartate-semialdehyde dehydrogenase (EC 1.2.1.11). Genes: TRIATDRAFT_300621 (G9NY64)
  L-aspartate 4-semialdehyde + phosphate + NADP(+) = 4-phospho-L-aspartate + NADPH + H(+) [RHEA:24284]

Sub-pathway: LL-2,6-diaminopimelate from (S)-tetrahydrodipicolinate (succinylase route)
Step 3 of 3: succinyl-diaminopimelate desuccinylase (EC 3.5.1.18). Genes: TRIATDRAFT_268387 (G9P5Z7)
  N-succinyl-(2S,6S)-2,6-diaminopimelate + H2O = (2S,6S)-2,6-diaminopimelate + succinate [RHEA:22608]
